Lanosterol biosynthesis in Gelatoporia subvermispora B

Class: Terpene metabolism. Proteins placed by automatic annotation (unreviewed entries).

Sub-pathway: lanosterol from farnesyl diphosphate
Step 1 of 3: squalene synthase (EC 2.5.1.21). Genes: CERSUDRAFT_152093 (M2QPX6)
  2 (2E,6E)-farnesyl diphosphate + NADH + H(+) = squalene + 2 diphosphate + NAD(+) [RHEA:32299]
  2 (2E,6E)-farnesyl diphosphate + NADPH + H(+) = squalene + 2 diphosphate + NADP(+) [RHEA:32295]
Step 2 of 3: squalene monooxygenase (EC 1.14.14.17). Genes: CERSUDRAFT_119603 (M2Q433)
  squalene + reduced [NADPH--hemoprotein reductase] + O2 = (S)-2,3-epoxysqualene + oxidized [NADPH--hemoprotein reductase] + H2O + H(+) [RHEA:25282]
